Phytohormone action > jasmonic acid > perception and signal transduction
Eucalyptus grandis, MapMan bin assignment (PLAZA 5.0)

Identifier: 11.7.2
Parent bin: Phytohormone action > jasmonic acid
Child terms with annotated genes: Phytohormone action > jasmonic acid > perception and signal transduction > receptor complex (1)

Phytohormone action > jasmonic acid > perception and signal transduction > receptor complex (1):
- LOC104454370 (coronatine-insensitive protein 1)
